# Steroid hormone biosynthesis - Rattus norvegicus (rat) (part 2 of 2)
KEGG pathway rno00140
Organism: Rattus norvegicus (rat) (Eukaryotes > Animals > Mammals > Rodents)
Derived from the reference map by orthology, which does not show that the pathway is active here.

[Further reactions]
17alpha,20alpha-Dihydroxycholesterol => 4-Methylpentanal + 17alpha-Hydroxypregnenolone. 17alpha,20alpha-Dihydroxycholesterol + 2 Oxygen + 4 H+ + 4 Reduced adrenal ferredoxin <=> 17alpha-Hydroxypregnenolone + 4-Methylpentanal + 3 H2O + 4 Oxidized adrenal ferredoxin (R04676, EC 1.14.15.6). Catalysed by cholesterol monooxygenase (side-chain-cleaving): Cyp11a1.
Progesterone => 20alpha-Hydroxy-4-pregnen-3-one. 20alpha-Hydroxy-4-pregnen-3-one + NAD+ <=> Progesterone + NADH + H+ (R02207, EC 1.1.1.149). Catalysed by 20alpha/3alpha-hydroxysteroid dehydrogenase / dihydrodiol dehydrogenase: Akr1c1; 20alpha-hydroxysteroid dehydrogenase: Akr1c3.
Progesterone => 5alpha-Pregnane-3,20-dione. 5alpha-Pregnane-3,20-dione + NADP+ <=> Progesterone + NADPH + H+ (R02208, EC 1.3.1.22). Catalysed by 3-oxo-5-alpha-steroid 4-dehydrogenase 1: Srd5a1; 3-oxo-5-alpha-steroid 4-dehydrogenase 2: Srd5a2; 3-oxo-5-alpha-steroid 4-dehydrogenase 3 / polyprenol reductase: Srd5a3.
5alpha-Pregnane-3,20-dione => Allopregnanolone. 5alpha-Pregnane-3,20-dione + NADPH + H+ <=> Allopregnanolone + NADP+ (R08957, EC 1.1.1.213). Catalysed by aldo-keto reductase family 1 member C3: Akr1c8.
Allopregnanolone => 5alpha-Pregnane-3alpha,20alpha-diol. 5alpha-Pregnane-3alpha,20alpha-diol + NADP+ <=> Allopregnanolone + NADPH + H+ (R08959, EC 1.1.1.149). Catalysed by 20alpha/3alpha-hydroxysteroid dehydrogenase / dihydrodiol dehydrogenase: Akr1c1; 20alpha-hydroxysteroid dehydrogenase: Akr1c3.
Allopregnanolone => 5alpha-Pregnane-3alpha,17alpha-diol-20-one. Allopregnanolone + [Reduced NADPH---hemoprotein reductase] + Oxygen <=> 5alpha-Pregnane-3alpha,17alpha-diol-20-one + [Oxidized NADPH---hemoprotein reductase] + H2O (R13213, EC 1.14.14.19). Catalysed by steroid 17alpha-monooxygenase / 17alpha-hydroxyprogesterone deacetylase: Cyp17a1.
5alpha-Pregnane-3,20-dione => 5alpha-Pregnan-20alpha-ol-3-one. 5alpha-Pregnan-20alpha-ol-3-one + NADP+ <=> 5alpha-Pregnane-3,20-dione + NADPH + H+ (R08958, EC 1.1.1.149). Catalysed by 20alpha/3alpha-hydroxysteroid dehydrogenase / dihydrodiol dehydrogenase: Akr1c1; 20alpha-hydroxysteroid dehydrogenase: Akr1c3.
5alpha-Pregnan-20alpha-ol-3-one => 5alpha-Pregnane-3alpha,20alpha-diol. 5alpha-Pregnan-20alpha-ol-3-one + NADPH + H+ <=> 5alpha-Pregnane-3alpha,20alpha-diol + NADP+ (R08960, EC 1.1.1.213). Catalysed by aldo-keto reductase family 1 member C3: Akr1c8.
5alpha-Pregnane-3,20-dione => 5alpha-Pregnan-17alpha-ol-3,20-dione. 5alpha-Pregnane-3,20-dione + [Reduced NADPH---hemoprotein reductase] + Oxygen <=> 5alpha-Pregnan-17alpha-ol-3,20-dione + [Oxidized NADPH---hemoprotein reductase] + H2O (R13212, EC 1.14.14.19). Catalysed by steroid 17alpha-monooxygenase / 17alpha-hydroxyprogesterone deacetylase: Cyp17a1.
Progesterone => 20alpha-Hydroxy-4-pregnen-3-one. 20alpha-Hydroxy-4-pregnen-3-one + NADP+ <=> Progesterone + NADPH + H+ (R02209, EC 1.1.1.149). Catalysed by 20alpha/3alpha-hydroxysteroid dehydrogenase / dihydrodiol dehydrogenase: Akr1c1; 20alpha-hydroxysteroid dehydrogenase: Akr1c3.
Progesterone <=> 5beta-Pregnane-3,20-dione. 5beta-Pregnane-3,20-dione + Acceptor <=> Progesterone + Reduced acceptor (R02215, EC 1.3.99.6). Catalysed by 3-oxo-5-beta-steroid 4-dehydrogenase: Akr1d1.
Progesterone => 11beta-Hydroxyprogesterone. Progesterone + 2 Reduced ferredoxin + Oxygen + 2 H+ <=> 11beta-Hydroxyprogesterone + 2 Oxidized ferredoxin + H2O (R02218, EC 1.14.15.4). Catalysed by steroid 11beta-monooxygenase: Cyp11b3, Cyp11b1, Cyp11b2.
11beta-Hydroxyprogesterone => Corticosterone. 11beta-Hydroxyprogesterone + [Reduced NADPH---hemoprotein reductase] + Oxygen <=> Corticosterone + [Oxidized NADPH---hemoprotein reductase] + H2O (R03849, EC 1.14.14.16). Catalysed by steroid 21-monooxygenase: Cyp21a1.
Corticosterone => 11-Dehydrocorticosterone. Corticosterone + NAD+ <=> 11-Dehydrocorticosterone + NADH + H+ (R03847, EC 1.1.1.-). Catalysed by corticosteroid 11-beta-dehydrogenase isozyme 2: Hsd11b2.
Corticosterone => 11-Dehydrocorticosterone. Corticosterone + NADP+ <=> 11-Dehydrocorticosterone + NADPH + H+ (R03848, EC 1.1.1.146). Catalysed by corticosteroid 11-beta-dehydrogenase isozyme 1: Hsd11b1.
11beta-Hydroxyprogesterone => 21-Deoxycortisol. 21-Deoxycortisol + [Oxidized NADPH---hemoprotein reductase] + H2O <=> 11beta-Hydroxyprogesterone + [Reduced NADPH---hemoprotein reductase] + Oxygen (R04852, EC 1.14.14.19). Catalysed by steroid 17alpha-monooxygenase / 17alpha-hydroxyprogesterone deacetylase: Cyp17a1.
Progesterone => 5beta-Pregnane-3,20-dione. Progesterone + NADPH + H+ <=> 5beta-Pregnane-3,20-dione + NADP+ (R02219, EC 1.3.1.3). Catalysed by 3-oxo-5-beta-steroid 4-dehydrogenase: Akr1d1.
Dehydroepiandrosterone => Dehydroepiandrosterone sulfate. 3'-Phosphoadenylyl sulfate + Dehydroepiandrosterone <=> Adenosine 3',5'-bisphosphate + Dehydroepiandrosterone sulfate (R03405, EC 2.8.2.2). Catalysed by alcohol sulfotransferase: Sult2b1.
Dehydroepiandrosterone sulfate => Dehydroepiandrosterone. Dehydroepiandrosterone sulfate + H2O <=> Dehydroepiandrosterone + Sulfate (R03404, EC 3.1.6.2). Catalysed by steryl-sulfatase: Sts.
Dehydroepiandrosterone => Androstenediol. Androstenediol + NAD+ <=> Dehydroepiandrosterone + NADH + H+ (R03406, EC 1.1.1.51). Catalysed by aldo-keto reductase family 1 member C3: Akr1c8.
Androstenediol => Testosterone. Testosterone + H+ + NADH <=> Androstenediol + NAD+ (R02499, EC 1.1.1.145, 5.3.3.1). Catalysed by 3beta-hydroxy-Delta5-steroid dehydrogenase / steroid Delta-isomerase: Hsd3b2, Hsd3b1, Hsd3b5, Hsd3b3.
Testosterone => 5beta-Dihydrotestosterone. 5beta-Dihydrotestosterone + NADP+ <=> Testosterone + NADPH + H+ (R02498, EC 1.3.1.3). Catalysed by 3-oxo-5-beta-steroid 4-dehydrogenase: Akr1d1.
Testosterone => 19-Hydroxytestosterone. Testosterone + [Reduced NADPH---hemoprotein reductase] + Oxygen <=> 19-Hydroxytestosterone + [Oxidized NADPH---hemoprotein reductase] + H2O (R02501, EC 1.14.14.14). Catalysed by aromatase: Cyp19a1.
19-Hydroxytestosterone => 19-Oxotestosterone. 19-Hydroxytestosterone + [Reduced NADPH---hemoprotein reductase] + Oxygen <=> 19-Oxotestosterone + [Oxidized NADPH---hemoprotein reductase] + 2 H2O (R04761, EC 1.14.14.14). Catalysed by aromatase: Cyp19a1.
19-Oxotestosterone => Estradiol-17beta. 19-Oxotestosterone + Oxygen + [Reduced NADPH---hemoprotein reductase] <=> Estradiol-17beta + Formate + [Oxidized NADPH---hemoprotein reductase] + H2O (R03087, EC 1.14.14.14). Catalysed by aromatase: Cyp19a1.
Estradiol-17beta <=> Estrone. Estradiol-17beta + NAD+ <=> Estrone + NADH + H+ (R02352, EC 1.1.1.51, 1.1.1.62). Catalysed by 17beta-estradiol 17-dehydrogenase: Hsd17b1; aldo-keto reductase family 1 member C3: Akr1c8; 17beta-estradiol 17-dehydrogenase / very-long-chain 3-oxoacyl-CoA reductase: Hsd17b12; 17beta-estradiol 17-dehydrogenase / 3alpha(17beta)-hydroxysteroid dehydrogenase (NAD+): Hsd17b2; 17beta-estradiol 17-dehydrogenase / all-trans-retinol dehydrogenase (NAD+) / 3alpha(17beta)-hydroxysteroid dehydrogenase (NAD+): Hsd17b6; 17beta-estradiol 17-dehydrogenase / 3alpha(17beta)-hydroxysteroid dehydrogenase (NAD+) / 3-oxoacyl-[acyl-carrier protein] reductase alpha subunit: Hsd17b8; 17beta-estradiol 17-dehydrogenase / 3beta-hydroxysteroid 3-dehydrogenase: Hsd17b7.
Estrone => 2-Hydroxyestrone. Estrone + H+ + Oxygen + NADH <=> 2-Hydroxyestrone + NAD+ + H2O (R02354, EC 1.14.14.1). Catalysed by cytochrome P450 family 1 subfamily A1: Cyp1a1 (24296).
2-Hydroxyestrone => 2-Methoxyestrone. 2-Hydroxyestrone + S-Adenosyl-L-methionine <=> 2-Methoxyestrone + S-Adenosyl-L-homocysteine (R04762, EC 2.1.1.6). Catalysed by catechol O-methyltransferase: Comt (24267), Tomt (308868).
2-Methoxyestrone => 2-Methoxyestrone 3-glucuronide. 2-Methoxyestrone + UDP-glucuronate <=> 2-Methoxyestrone 3-glucuronide + UDP (R04353, EC 2.4.1.17). Catalysed by glucuronosyltransferase: Ugt2b35, Ugt2b, Ugt2a1, Ugt1a5, Ugt1a8, Ugt1a1, Ugt1a6a, Ugt2a3, Ugt2b15, Ugt2b37, Ugt2b1, Ugt1a9, Ugt1a3, Ugt1a7c, Ugt1a2, Ugt2b34, Ugt2b7, Ugt2b34l1.
Estrone => 2-Hydroxyestrone. Estrone + H+ + Oxygen + NADPH <=> 2-Hydroxyestrone + NADP+ + H2O (R02355, EC 1.14.14.1). Catalysed by cytochrome P450 family 1 subfamily A1: Cyp1a1.
Estrone => 16alpha-Hydroxyestrone. Estrone + H+ + Oxygen + NADPH <=> 16alpha-Hydroxyestrone + NADP+ + H2O (R02356, EC 1.14.14.1). Catalysed by cytochrome P450 family 3 subfamily A: Cyp3a9 (171352), Cyp3a2 (266682), Cyp3a18 (252931), Cyp3a23-3a1 (25642), Cyp3a62 (170509).
Estrone => Estrone glucuronide. Estrone + UDP-glucuronate <=> Estrone glucuronide + UDP (R02358, EC 2.4.1.17). Catalysed by glucuronosyltransferase: Ugt2b35, Ugt2b, Ugt2a1, Ugt1a5, Ugt1a8, Ugt1a1, Ugt1a6a, Ugt2a3, Ugt2b15, Ugt2b37, Ugt2b1, Ugt1a9, Ugt1a3, Ugt1a7c, Ugt1a2, Ugt2b34, Ugt2b7, Ugt2b34l1.
Estradiol-17beta <=> Estrone. Estradiol-17beta + NADP+ <=> Estrone + NADPH + H+ (R02353, EC 1.1.1.51, 1.1.1.62). Catalysed by 17beta-estradiol 17-dehydrogenase: Hsd17b1; aldo-keto reductase family 1 member C3: Akr1c8; 17beta-estradiol 17-dehydrogenase / very-long-chain 3-oxoacyl-CoA reductase: Hsd17b12; 17beta-estradiol 17-dehydrogenase / 3alpha(17beta)-hydroxysteroid dehydrogenase (NAD+): Hsd17b2; 17beta-estradiol 17-dehydrogenase / all-trans-retinol dehydrogenase (NAD+) / 3alpha(17beta)-hydroxysteroid dehydrogenase (NAD+): Hsd17b6; 17beta-estradiol 17-dehydrogenase / 3alpha(17beta)-hydroxysteroid dehydrogenase (NAD+) / 3-oxoacyl-[acyl-carrier protein] reductase alpha subunit: Hsd17b8; 17beta-estradiol 17-dehydrogenase / 3beta-hydroxysteroid 3-dehydrogenase: Hsd17b7.
Estradiol-17beta => 2-Hydroxyestradiol. Estradiol-17beta + H+ + Oxygen + NADH <=> 2-Hydroxyestradiol + NAD+ + H2O (R03088, EC 1.14.14.1). Catalysed by cytochrome P450 family 1 subfamily B1: Cyp1b1 (25426).
2-Hydroxyestradiol => 2-Methoxy-17beta-estradiol. 2-Hydroxyestradiol + S-Adenosyl-L-methionine <=> 2-Methoxy-17beta-estradiol + S-Adenosyl-L-homocysteine (R04764, EC 2.1.1.6). Catalysed by catechol O-methyltransferase: Comt, Tomt.
2-Methoxy-17beta-estradiol => 2-Methoxy-estradiol-17beta 3-glucuronide. 2-Methoxy-17beta-estradiol + UDP-glucuronate <=> 2-Methoxy-estradiol-17beta 3-glucuronide + UDP (R04354, EC 2.4.1.17). Catalysed by glucuronosyltransferase: Ugt2b35, Ugt2b, Ugt2a1, Ugt1a5, Ugt1a8, Ugt1a1, Ugt1a6a, Ugt2a3, Ugt2b15, Ugt2b37, Ugt2b1, Ugt1a9, Ugt1a3, Ugt1a7c, Ugt1a2, Ugt2b34, Ugt2b7, Ugt2b34l1.
Estradiol-17beta => Estriol. Estradiol-17beta + H+ + Oxygen + NADPH <=> Estriol + NADP+ + H2O (R03089, EC 1.14.14.1). Catalysed by cytochrome P450 family 1 subfamily A1: Cyp1a1.
Estriol <=> 16alpha-Hydroxyestrone. Estriol + NAD+ <=> 16alpha-Hydroxyestrone + NADH + H+ (R04681, EC 1.1.1.62). Catalysed by 17beta-estradiol 17-dehydrogenase: Hsd17b1; 17beta-estradiol 17-dehydrogenase / very-long-chain 3-oxoacyl-CoA reductase: Hsd17b12; 17beta-estradiol 17-dehydrogenase / 3alpha(17beta)-hydroxysteroid dehydrogenase (NAD+): Hsd17b2; 17beta-estradiol 17-dehydrogenase / all-trans-retinol dehydrogenase (NAD+) / 3alpha(17beta)-hydroxysteroid dehydrogenase (NAD+): Hsd17b6; 17beta-estradiol 17-dehydrogenase / 3alpha(17beta)-hydroxysteroid dehydrogenase (NAD+) / 3-oxoacyl-[acyl-carrier protein] reductase alpha subunit: Hsd17b8; 17beta-estradiol 17-dehydrogenase / 3beta-hydroxysteroid 3-dehydrogenase: Hsd17b7.
Estriol <=> 16alpha-Hydroxyestrone. Estriol + NADP+ <=> 16alpha-Hydroxyestrone + NADPH + H+ (R04682, EC 1.1.1.62). Catalysed by 17beta-estradiol 17-dehydrogenase: Hsd17b1; 17beta-estradiol 17-dehydrogenase / very-long-chain 3-oxoacyl-CoA reductase: Hsd17b12; 17beta-estradiol 17-dehydrogenase / 3alpha(17beta)-hydroxysteroid dehydrogenase (NAD+): Hsd17b2; 17beta-estradiol 17-dehydrogenase / all-trans-retinol dehydrogenase (NAD+) / 3alpha(17beta)-hydroxysteroid dehydrogenase (NAD+): Hsd17b6; 17beta-estradiol 17-dehydrogenase / 3alpha(17beta)-hydroxysteroid dehydrogenase (NAD+) / 3-oxoacyl-[acyl-carrier protein] reductase alpha subunit: Hsd17b8; 17beta-estradiol 17-dehydrogenase / 3beta-hydroxysteroid 3-dehydrogenase: Hsd17b7.
Estriol => 16-Glucuronide-estriol. UDP-glucuronate + Estriol <=> UDP + 16-Glucuronide-estriol (R04683, EC 2.4.1.17). Catalysed by glucuronosyltransferase: Ugt2b35, Ugt2b, Ugt2a1, Ugt1a5, Ugt1a8, Ugt1a1, Ugt1a6a, Ugt2a3, Ugt2b15, Ugt2b37, Ugt2b1, Ugt1a9, Ugt1a3, Ugt1a7c, Ugt1a2, Ugt2b34, Ugt2b7, Ugt2b34l1.
Estradiol-17beta => 2-Hydroxyestradiol. Estradiol-17beta + H+ + Oxygen + NADPH <=> 2-Hydroxyestradiol + NADP+ + H2O (R03090, EC 1.14.14.1). Catalysed by cytochrome P450 family 1 subfamily B1: Cyp1b1.
Estradiol-17beta => Estradiol-17beta 3-glucuronide. Estradiol-17beta + UDP-glucuronate <=> Estradiol-17beta 3-glucuronide + UDP (R03091, EC 2.4.1.17). Catalysed by glucuronosyltransferase: Ugt2b35, Ugt2b, Ugt2a1, Ugt1a5, Ugt1a8, Ugt1a1, Ugt1a6a, Ugt2a3, Ugt2b15, Ugt2b37, Ugt2b1, Ugt1a9, Ugt1a3, Ugt1a7c, Ugt1a2, Ugt2b34, Ugt2b7, Ugt2b34l1.
Testosterone => Testosterone glucuronide. Testosterone + UDP-glucuronate <=> Testosterone glucuronide + UDP (R02502, EC 2.4.1.17). Catalysed by glucuronosyltransferase: Ugt2b35, Ugt2b, Ugt2a1, Ugt1a5, Ugt1a8, Ugt1a1, Ugt1a6a, Ugt2a3, Ugt2b15, Ugt2b37, Ugt2b1, Ugt1a9, Ugt1a3, Ugt1a7c, Ugt1a2, Ugt2b34, Ugt2b7, Ugt2b34l1.
Dehydroepiandrosterone => Androstenediol. Androstenediol + NADP+ <=> Dehydroepiandrosterone + NADPH + H+ (R03407, EC 1.1.1.51). Catalysed by aldo-keto reductase family 1 member C3: Akr1c8.
Dehydroepiandrosterone <=> 16alpha-Hydroxydehydroepiandrosterone. Dehydroepiandrosterone + H+ + Oxygen + NADPH <=> 16alpha-Hydroxydehydroepiandrosterone + NADP+ + H2O (R03408, EC 1.14.14.1, 1.14.14.-). Catalysed by cytochrome P450 family 1 subfamily A1: Cyp1a1; cytochrome P450 family 1 subfamily A2: Cyp1a2 (24297); cytochrome P450 family 2 subfamily B: Cyp2b12 (29295), Cyp2b21 (292728), Cyp2b3 (286953), Cyp2b2 (361523), Cyp2b1 (24300), Cyp2b15 (685222), 103691092, Cyp2b14 (103691072); cytochrome P450 family 2 subfamily C: Cyp2c23 (83790), Cyp2c7 (29298), Cyp2c22 (171518), Cyp2c12 (25011), Cyp2c13 (171521), Cyp2c11 (29277), Cyp2c6 (293989), Cyp2c24 (499353); cytochrome P450 family 2 subfamily D: Cyp2d4 (171522), Cyp2d1 (266684), Cyp2d3 (24303), Cyp2d2 (25053), Cyp2d5 (286963); cytochrome P450 family 2 subfamily E1: Cyp2e1 (25086); cytochrome P450 family 3 subfamily A: Cyp3a9, Cyp3a2, Cyp3a18, Cyp3a23-3a1, Cyp3a62.
16alpha-Hydroxydehydroepiandrosterone => 16alpha-Hydroxyandrost-4-ene-3,17-dione. 16alpha-Hydroxyandrost-4-ene-3,17-dione + H+ + NADH <=> 16alpha-Hydroxydehydroepiandrosterone + NAD+ (R04678, EC 1.1.1.145, 5.3.3.1). Catalysed by 3beta-hydroxy-Delta5-steroid dehydrogenase / steroid Delta-isomerase: Hsd3b2, Hsd3b1, Hsd3b5, Hsd3b3.
Dehydroepiandrosterone => 7alpha-Hydroxydehydroepiandrosterone. Dehydroepiandrosterone + Oxygen + [Reduced NADPH---hemoprotein reductase] <=> 7alpha-Hydroxydehydroepiandrosterone + [Oxidized NADPH---hemoprotein reductase] + H2O (R08961, EC 1.14.14.23). Catalysed by cholesterol 7alpha-monooxygenase: Cyp7a1 (25428).
Aldosterone => 11beta,21-Dihydroxy-3,20-oxo-5beta-pregnan-18-al. 11beta,21-Dihydroxy-3,20-oxo-5beta-pregnan-18-al + NADP+ <=> Aldosterone + NADPH + H+ (R03713, EC 1.3.1.3). Catalysed by 3-oxo-5-beta-steroid 4-dehydrogenase: Akr1d1.
Cortisone => 17alpha,21-Dihydroxy-5beta-pregnane-3,11,20-trione. 17alpha,21-Dihydroxy-5beta-pregnane-3,11,20-trione + NADP+ <=> Cortisone + NADPH + H+ (R02893, EC 1.3.1.3). Catalysed by 3-oxo-5-beta-steroid 4-dehydrogenase: Akr1d1.
Estrone 3-sulfate => Estrone. 3'-Phosphoadenylyl sulfate + Estrone <=> Adenosine 3',5'-bisphosphate + Estrone 3-sulfate (R02350, EC 2.8.2.4). Catalysed by estrone sulfotransferase: Sult1e1 (360268).
Tetrahydrocorticosterone => 3alpha,21-Dihydroxy-5beta-pregnane-11,20-dione. Tetrahydrocorticosterone + NADP+ <=> 3alpha,21-Dihydroxy-5beta-pregnane-11,20-dione + NADPH + H+ (R04840, EC 1.1.1.146). Catalysed by corticosteroid 11-beta-dehydrogenase isozyme 1: Hsd11b1.

[Other genes on the map]
Dhrs11 (360583): dehydrogenase/reductase SDR family member 11 [K22970; EC 1.1.1.62, 1.1.1.270]

[Compounds on the reference map, across all species]
Cholesterol; Androstenedione; Progesterone; Estrone; Androsterone; Testosterone; 5alpha-Androstane-3,17-dione; Cortisol; Cortisone; Estradiol-17beta; 18-Hydroxycorticosterone; 17alpha-Hydroxyprogesterone; Dehydroepiandrosterone; Aldosterone; Pregnenolone; Corticosterone; 4-Methylpentanal; Estradiol-17alpha; Estrone 3-sulfate; 11-Deoxycorticosterone; 5alpha-Pregnane-3,20-dione; 11alpha-Hydroxyprogesterone; 5beta-Androstane-3,17-dione; Androstan-3alpha,17beta-diol; Dihydrotestosterone; 6beta-Hydroxy-17beta-estradiol; 20alpha-Hydroxy-4-pregnen-3-one; Androstenediol; Etiocholanolone; 17alpha,20alpha-Dihydroxypregn-4-en-3-one; Dehydroepiandrosterone sulfate; Testololactone; 17alpha-Hydroxypregnenolone; 16alpha-Hydroxydehydroepiandrosterone; 16alpha-Hydroxyandrost-4-ene-3,17-dione; Estriol; 11beta-Hydroxyandrost-4-ene-3,17-dione; Adrenosterone; 19-Hydroxyandrost-4-ene-3,17-dione; 7alpha-Hydroxytestosterone; 5beta-Dihydrotestosterone; 19-Hydroxytestosterone; 19-Oxotestosterone; 7alpha-Hydroxyandrost-4-ene-3,17-dione; 19-Oxoandrost-4-ene-3,17-dione; 2-Hydroxyestrone; 2-Methoxyestrone; 16alpha-Hydroxyestrone; 2-Hydroxyestradiol; 2-Methoxy-17beta-estradiol; 17alpha,21-Dihydroxy-5beta-pregnane-3,11,20-trione; Tetrahydrocortisone; Dihydrocortisol; Urocortisol; 11beta,21-Dihydroxy-3,20-oxo-5beta-pregnan-18-al; 3alpha,11beta,21-Trihydroxy-20-oxo-5beta-pregnan-18-al; 11beta,21-Dihydroxy-5beta-pregnane-3,20-dione; Tetrahydrocorticosterone; 21-Hydroxy-5beta-pregnane-3,11,20-trione; 3alpha,21-Dihydroxy-5beta-pregnane-11,20-dione; 5beta-Pregnane-3,20-dione; Pregnanolone; Cortolone; Cortol; 3alpha,20alpha,21-Trihydroxy-5beta-pregnan-11-one; Pregnanediol; 21-Hydroxypregnenolone; 17alpha,21-Dihydroxypregnenolone; 11-Deoxycortisol; 11beta,17alpha,21-Trihydroxypregnenolone; 11-Dehydrocorticosterone; 21-Deoxycortisol; 11beta-Hydroxyprogesterone; 17alpha,20alpha-Dihydroxycholesterol; 20alpha-Hydroxycholesterol; 20alpha,22beta-Dihydroxycholesterol; 22(R)-Hydroxycholesterol; Estradiol-17beta 3-glucuronide; 16-Glucuronide-estriol; Estradiol-17beta 3-sulfate; 2-Methoxyestrone 3-sulfate; 2-Methoxyestradiol-17beta 3-sulfate; 2-Methoxy-estradiol-17beta 3-glucuronide; 2-Methoxyestrone 3-glucuronide; Estrone glucuronide; Testosterone glucuronide; Androsterone glucuronide; Etiocholan-3alpha-ol-17-one 3-glucuronide; Allopregnanolone; Allotetrahydrodeoxycorticosterone; 7alpha-Hydroxypregnenolone; Aldosterone hemiacetal; 5alpha-Dihydrodeoxycorticosterone; 5alpha-Pregnan-20alpha-ol-3-one; 5alpha-Pregnane-3alpha,20alpha-diol; Cholesterol sulfate; 3beta-Hydroxypregn-5-en-20-one sulfate; 7alpha-Hydroxydehydroepiandrosterone; 11beta,17beta-Dihydroxy-4-androsten-3-one; 5alpha-Pregnan-17alpha-ol-3,20-dione; 5alpha-Pregnane-3alpha,17alpha-diol-20-one

[Modules complete in this genome]
Steroid hormone biosynthesis, cholesterol => pregnenolone => progesterone (M00107)
C21-Steroid hormone biosynthesis, progesterone => cortisol/cortisone (M00109)
C19/C18-Steroid hormone biosynthesis, pregnenolone => androstenedione => estrone (M00110)
C19-Steroid hormone biosynthesis (androgen backdoor pathway), pregnenolone => androsterone => dihydrotestosterone (M00977)
C19-Steroid hormone biosynthesis, pregnenolone => testosterone => dihydrotestosterone (M00976)

[Related pathways]
Steroid biosynthesis

[References]
Penning TM et al. Human 3alpha-hydroxysteroid dehydrogenase isoforms (AKR1C1-AKR1C4) of the aldo-keto reductase superfamily: functional plasticity and tissue distribution reveals roles in the inactivation and formation of male and female sex hormones. Biochem J 351:67-77 (2000) doi:10.1042/bj3510067
Tomlinson JW and Stewart PM. Cortisol metabolism and the role of 11beta-hydroxysteroid dehydrogenase. Best Pract Res Clin Endocrinol Metab 15:61-78 (2001) doi:10.1053/beem.2000.0119
Higaki Y et al. Selective and potent inhibitors of human 20alpha-hydroxysteroid dehydrogenase (AKR1C1) that metabolizes neurosteroids derived from progesterone. Chem Biol Interact 143-144:503-13 (2003) doi:10.1016/S0009-2797(02)00206-5
Thomas JL et al. Structure/function relationships responsible for coenzyme specificity and the isomerase activity of human type 1 3 beta-hydroxysteroid dehydrogenase/isomerase. J Biol Chem 278:35483-90 (2003) doi:10.1074/jbc.M304752200
Cavigelli SA et al. Frequent serial fecal corticoid measures from rats reflect circadian and ovarian corticosterone rhythms. J Endocrinol 184:153-63 (2005) doi:10.1677/joe.1.05935
Holmes MC and Seckl JR. The role of 11beta-hydroxysteroid dehydrogenases in the brain. Mol Cell Endocrinol 248:9-14 (2006) doi:10.1016/j.mce.2005.12.002
Matsunaga T et al. Multiplicity of mammalian reductases for xenobiotic carbonyl compounds. Drug Metab Pharmacokinet 21:1-18 (2006) doi:10.2133/dmpk.21.1
Morris DJ et al. Endogenous inhibitors (GALFs) of 11beta-hydroxysteroid dehydrogenase isoforms 1 and 2: derivatives of adrenally produced corticosterone and cortisol. J Steroid Biochem Mol Biol 104:161-8 (2007) doi:10.1016/j.jsbmb.2007.03.020
Sanai M et al. Rat NAD+-dependent 3alpha-hydroxysteroid dehydrogenase (AKR1C17): a member of the aldo-keto reductase family highly expressed in kidney cytosol. Arch Biochem Biophys 464:122-9 (2007) doi:10.1016/j.abb.2007.04.003
Ghayee HK and Auchus RJ. Basic concepts and recent developments in human steroid hormone biosynthesis. Rev Endocr Metab Disord 8:289-300 (2007) doi:10.1007/s11154-007-9052-2
